Pathway: Mitophagy - yeast - Metarhizium acridum
KEGG pathway maw04139
Organism: Metarhizium acridum (Eukaryotes > Fungi > Ascomycetes > Sordariomycetes)
The steps and any description are KEGG's general ones. This genome's genes are matched to them by orthology.
Class: Cellular Processes > Transport and catabolism

[Interactions and regulation (reference wiring, genes placed by orthology)]
- Sirolimus (JAN/USAN/INN) is linked to TOR1 (relation type not given).
- TOR1 activates the complex of SMD3_1 + SIN3_2.
- J3458_021723 indirectly activates PKC1_3.
- wis1_2 activates HOG1_1 by phosphorylation.
- HOG1_1 indirectly activates CKA1_3/CKB1_1/CKB2_1.
- MKK1_1 activates tmk2 by phosphorylation.
- FIS1_2 activates DNM1_1.
- DNM1_1 activates ATG11_1.
- MDM12_2 activates DNM1_1.

[Genes]
- MIP1_1 (19246853): DNA polymerase gamma 1 [K02332; EC 2.7.7.7]
- PKC1_3 (19248310): classical protein kinase C alpha type [K02677; EC 2.7.11.13]
- CKA1_3 (19251596): casein kinase II subunit alpha [K03097; EC 2.7.11.1]
- CKB1_1 (19249040): casein kinase II subunit beta [K03115]
- CKB2_1 (19251434): casein kinase II subunit beta [K03115]
- HOG1_1 (19252395): p38 MAP kinase [K04441; EC 2.7.11.24]
- tmk2 (19252335): mitogen-activated protein kinase 7 [K04464; EC 2.7.11.24]
- TOR1 (19245862): serine/threonine-protein kinase mTOR [K07203; EC 2.7.11.1]
- ATG1 (19249309): serine/threonine-protein kinase ULK2 [K08269; EC 2.7.11.1]
- MKK1_1 (90962736): mitogen-activated protein kinase kinase [K08294; EC 2.7.12.2]
- ATG11_1 (19247529): autophagy-related protein 11 [K08330]
- atg8 (19253075): GABA(A) receptor-associated protein [K08341]
- YME1 (19244390): ATP-dependent metalloprotease [K08955; EC 3.4.24.-]
- SMD3_1 (19252187): small nuclear ribonucleoprotein D3 [K11088]
- wis1_2 (19249180): mitogen-activated protein kinase kinase [K11227; EC 2.7.12.2]
- J3458_009569 (19250211): osomolarity two-component system, sensor histidine kinase SLN1 [K11231; EC 2.7.13.3]
- J3458_021723 (19245778): cell wall integrity and stress response component [K11244]
- SIN3_2 (19253096): paired amphipathic helix protein Sin3a [K11644]
- J3458_005850 (19251853): ubiquitin carboxyl-terminal hydrolase 10 [K11841; EC 3.4.19.12]
- DNM1_1 (19251466): dynamin 1-like protein [K17065; EC 3.6.5.5]
- MDM12_2 (90961846): mitochondrial distribution and morphology protein 12 [K17765]
- YLH47_1 (19247110): mitochondrial proton/calcium exchanger protein [K17800]
- FIS1_2 (19251069): mitochondrial fission 1 protein [K17969]
- PTC6_2 (19251558): protein phosphatase PTC6 [K19708; EC 3.1.3.16, 3.1.3.43]
